# Peroxisome - Paenibacillus polygoni
KEGG pathway ppog04146
Organism: Paenibacillus polygoni (Prokaryotes > Bacteria > Bacilli > Paenibacillus)
Projected from a reference pathway through KEGG orthologs, so not all of it need apply to this organism.
Class: Cellular Processes > Transport and catabolism

Peroxisomes are essential organelles that play a key role in redox signalling and lipid homeostasis. They contribute to many crucial metabolic processes such as fatty acid oxidation, biosynthesis of ether lipids and free radical detoxification. The biogenesis of peroxisomes starts with the early peroxins PEX3, PEX16 and PEX19 and proceeds via several steps. The import of membrane proteins into peroxisomes needs PEX19 for recognition, targeting and insertion via docking at PEX3. Matrix proteins in the cytosol are recognized by peroxisomal targeting signals (PTS) and transported to the docking complex at the peroxisomal membrane. Peroxisomes' deficiencies lead to severe and often fatal inherited peroxisomal disorders (PD). PDs are usually classified in two groups. The first group is disorders of peroxisome biogenesis which include Zellweger syndrome, and the second group is single peroxisomal enzyme deficiencies.

## Genes
- QPK24_14230: long-chain fatty acid--CoA ligase [K01897; EC 6.2.1.3]
- icd (QPK24_07670): NADP-dependent isocitrate dehydrogenase [K00031; EC 1.1.1.42]
- QPK24_03845: catalase [K03781; EC 1.11.1.6]
- QPK24_14145: catalase [K03781; EC 1.11.1.6]
- QPK24_22210: catalase [K03781; EC 1.11.1.6]
- QPK24_22890: catalase [K03781; EC 1.11.1.6]
- QPK24_02825: superoxide dismutase [K04564; EC 1.15.1.1]
- QPK24_02860: Fe-Mn family superoxide dismutase [K04564; EC 1.15.1.1]
